One subsystem of Gut microbiome atlas model msp_1021, a genome-scale metabolic model of Clostridia bacterium CIM:MAG 232 (metagenomic species pangenome msp_1021): 6 reactions.
The model file names no subsystems; reactions are grouped by the subsystem or pathway that their identifiers have in BiGG, VMH, KEGG or MetaCyc, so a group may be only a fragment of its pathway.

1. 4-imidazolone-5-propanoate amidohydrolase, EC 3.5.2.7
   H2O + 4-Imidazolone-5-propanoate -> N-Formimino-L-glutamate  (cytosol)

2. 5-Formiminotetrahydrofolate:L-glutamate N-formiminotransferase, EC 2.1.2.5
   L-Glutamate + 5-Formiminotetrahydrofolate <-> Tetrahydrofolate + N-Formimino-L-glutamate  (cytosol)

3. L-Histidinol-phosphate phosphohydrolase, EC 3.1.3.15
   H2O + L-histidinol-phosphate -> Phosphate + H+ + L-Histidinol  (cytosol)

4. 5-Amino-2-oxopentanoate:2-oxoglutarate aminotransferase, EC 2.6.1.9
   2-Oxoglutarate + L-histidinol-phosphate <-> L-Glutamate + imidazole acetol-phosphate  (cytosol)

5. D-erythro-1-(Imidazol-4-yl)glycerol 3-phosphate hydro-lyase, EC 4.2.1.19
   D-erythro-imidazol-glycerol-phosphate -> H2O + imidazole acetol-phosphate  (cytosol)

6. Imidazole acetaldehyde:NAD+ oxidoreductase, EC 1.2.1.3
   H2O + NAD + Imidazole acetaldehyde -> NADH + 2 H+ + 4-Imidazoleacetate  (cytosol)

Subsystem: Histidine metabolism